A KEGG organism pathway
Organism: Acetobacter aceti (Prokaryotes > Bacteria > Alphaproteobacteria > Acetobacter)
Genes are placed on KEGG's reference pathway by orthology. The organism may not use every step.

## Reaction sequence 1 (genes listed for only part of it)
1) Chorismate <=> 4-Hydroxybenzoate. Reaction R01302. No gene is listed for this step.
2) 4-Hydroxybenzoate + all-trans-Polyprenyl diphosphate => 4-Hydroxy-3-polyprenylbenzoate. all-trans-Polyprenyl diphosphate + 4-Hydroxybenzoate <=> 4-Hydroxy-3-polyprenylbenzoate + Diphosphate (R05000, EC 2.5.1.39). Catalysed by 4-hydroxybenzoate polyprenyltransferase: A0U92_13200.
3) 4-Hydroxy-3-polyprenylbenzoate => 2-Polyprenylphenol. Reaction R04985. No gene is listed for this step.
4) 2-Polyprenylphenol => 2-Polyprenyl-6-hydroxyphenol. Reaction R08768. No gene is listed for this step.
5) 2-Polyprenyl-6-hydroxyphenol => 2-Polyprenyl-6-methoxyphenol. 2-Polyprenyl-6-hydroxyphenol + S-Adenosyl-L-methionine <=> 2-Polyprenyl-6-methoxyphenol + S-Adenosyl-L-homocysteine (R08769, EC 2.1.1.222). Catalysed by 2-polyprenyl-6-hydroxyphenyl methylase / 3-demethylubiquinone-9 3-methyltransferase: A0U92_05275.
6) 2-Polyprenyl-6-methoxyphenol => 2-Methoxy-6-all-trans-polyprenyl-1,4-benzoquinol. 2-Polyprenyl-6-methoxyphenol + Oxygen <=> 2-Methoxy-6-all-trans-polyprenyl-1,4-benzoquinol + H2O (R12658, EC 1.14.13.-). Catalysed by 2-octaprenyl-6-methoxyphenol hydroxylase: A0U92_01670.
7) 2-Methoxy-6-all-trans-polyprenyl-1,4-benzoquinol => 5-Methoxy-2-methyl-3-(all-trans-polyprenyl)benzene-1,4-diol. S-Adenosyl-L-methionine + 2-Methoxy-6-all-trans-polyprenyl-1,4-benzoquinol <=> S-Adenosyl-L-homocysteine + 5-Methoxy-2-methyl-3-(all-trans-polyprenyl)benzene-1,4-diol (R09737, EC 2.1.1.201). Catalysed by demethylmenaquinone methyltransferase / 2-methoxy-6-polyprenyl-1,4-benzoquinol methylase: ubiE (A0U92_09655).
8) 5-Methoxy-2-methyl-3-(all-trans-polyprenyl)benzene-1,4-diol => 3-Demethylubiquinol. Reaction R12067. No gene is listed for this step.
9) 3-Demethylubiquinol => Ubiquinol. S-Adenosyl-L-methionine + 3-Demethylubiquinol <=> S-Adenosyl-L-homocysteine + Ubiquinol (R12657, EC 2.1.1.64). Catalysed by 2-polyprenyl-6-hydroxyphenyl methylase / 3-demethylubiquinone-9 3-methyltransferase: A0U92_05275.

## Further reactions
- Demethylmenaquinol => Menaquinol. Demethylmenaquinol + S-Adenosyl-L-methionine <=> Menaquinol + S-Adenosyl-L-homocysteine (R09736, EC 2.1.1.163). Catalysed by demethylmenaquinone methyltransferase / 2-methoxy-6-polyprenyl-1,4-benzoquinol methylase: ubiE.
- Phylloquinone => Phylloquinol. Phylloquinone + NADH + H+ <=> Phylloquinol + NAD+ (R03816, EC 1.6.5.2). Catalysed by NAD(P)H dehydrogenase (quinone): A0U92_03075; NAD(P)H dehydrogenase (quinone): A0U92_03030.
- Menaquinone => Menaquinol. Menaquinone + H+ + NADH <=> Menaquinol + NAD+ (R02964, EC 1.6.5.2). Catalysed by NAD(P)H dehydrogenase (quinone): A0U92_03075; NAD(P)H dehydrogenase (quinone): A0U92_03030.
- 2-Polyprenyl-6-methoxyphenol + Oxygen <=> 2-Polyprenyl-6-methoxy-1,4-benzoquinone + H2O (R08773, EC 1.14.13.-). Catalysed by 2-octaprenyl-6-methoxyphenol hydroxylase: A0U92_01670.
- 2-Polyprenyl-6-methoxy-1,4-benzoquinone + S-Adenosyl-L-methionine <=> 2-Polyprenyl-3-methyl-6-methoxy-1,4-benzoquinone + S-Adenosyl-L-homocysteine (R08774). Catalysed by demethylmenaquinone methyltransferase / 2-methoxy-6-polyprenyl-1,4-benzoquinol methylase: ubiE.

Name of this pathway: Ubiquinone and other terpenoid-quinone biosynthesis - Acetobacter aceti
KEGG pathway aace00130
Class: Metabolism > Metabolism of cofactors and vitamins

Ubiquinone (UQ), also called coenzyme Q, and plastoquinone (PQ) are electron carriers in oxidative phosphorylation and photosynthesis, respectively. The quinoid nucleus of ubiquinone is derived from the shikimate pathway; 4-hydroxybenzoate is directly formed from chorismate in bacteria, while it can be formed from either chorismate or tyrosine in yeast. The following biosynthesis of terpenoid moiety involves reactions of prenylation, decarboxylation, and three hydroxylations alternating with three methylations. The order of these reactions are somewhat different between bacteria and yeast. Phylloquinone (vitamin K1), menaquinone (vitamin K2), and tocopherol (vitamin E) are fat-soluble vitamins. Phylloquinone is a compound present in all photosynthetic plants serving as a cofactor for photosystem I-mediated electron transport. Menaquinone is an obligatory component of the electron-transfer pathway in bacteria.
